DTTP biosynthesis in Niabella soli DSM 19437

Class: Pyrimidine metabolism. Proteins placed by automatic annotation (unreviewed entries).

Member: thymidylate synthase (EC 2.1.1.45). Genes: thyA (NIASO_03735, W0EY87)
  dUMP + (6R)-5,10-methylene-5,6,7,8-tetrahydrofolate = 7,8-dihydrofolate + dTMP [RHEA:12104]
